Pathway: Vitamin B6 metabolism - Hymenobacter sediminicola
KEGG pathway hsk00750
Organism: Hymenobacter sediminicola (Prokaryotes > Bacteria > Bacteroidota > Hymenobacter)
The steps and any description are KEGG's general ones. This genome's genes are matched to them by orthology.
Only part of this genome's gene assignments is listed here.
Class: Metabolism > Metabolism of cofactors and vitamins

[Reactions]
  2-Oxo-3-hydroxy-4-phosphobutanoate <=> O-Phospho-4-hydroxy-L-threonine. O-Phospho-4-hydroxy-L-threonine + 2-Oxoglutarate <=> 2-Oxo-3-hydroxy-4-phosphobutanoate + L-Glutamate (R05085, EC 2.6.1.52). Catalysed by phosphoserine aminotransferase: H4317_12255.
  3-Amino-2-oxopropyl phosphate => Pyridoxine phosphate. 3-Amino-2-oxopropyl phosphate + 1-Deoxy-D-xylulose 5-phosphate <=> Pyridoxine phosphate + Orthophosphate + 2 H2O (R05838, EC 2.6.99.2). Catalysed by pyridoxine 5-phosphate synthase: H4317_17415.
  Pyridoxine phosphate => Pyridoxal phosphate. Pyridoxine phosphate + Oxygen <=> Hydrogen peroxide + Pyridoxal phosphate (R00278, EC 1.4.3.5). Catalysed by pyridoxamine 5'-phosphate oxidase: pdxH (H4317_09370).
  O-Phospho-4-hydroxy-L-threonine => 4-Hydroxy-L-threonine. O-Phospho-4-hydroxy-L-threonine + H2O <=> 4-Hydroxy-L-threonine + Orthophosphate (R05086, EC 4.2.3.1). Catalysed by threonine synthase: H4317_15615.
  Pyridoxine <=> Pyridoxal. Pyridoxine + Oxygen <=> Pyridoxal + Hydrogen peroxide (R01711, EC 1.4.3.5). Catalysed by pyridoxamine 5'-phosphate oxidase: pdxH.
  Pyridoxamine phosphate => Pyridoxal phosphate. Pyridoxamine phosphate + H2O + Oxygen <=> Pyridoxal phosphate + Ammonia + Hydrogen peroxide (R00277, EC 1.4.3.5). Catalysed by pyridoxamine 5'-phosphate oxidase: pdxH.
  Pyridoxamine <=> Pyridoxal. Pyridoxamine + H2O + Oxygen <=> Pyridoxal + Ammonia + Hydrogen peroxide (R01710, EC 1.4.3.5). Catalysed by pyridoxamine 5'-phosphate oxidase: pdxH.
